Protoheme biosynthesis in Terrapene triunguis

Class: Porphyrin-containing compound metabolism. Proteins placed by automatic annotation (unreviewed entries).

Sub-pathway: protoheme from protoporphyrin-IX
Step 1 of 1: protoporphyrin ferrochelatase (EC 4.98.1.1). Genes: FECH (A0A674HYL8)
  heme b + 2 H(+) = protoporphyrin IX + Fe(2+) [RHEA:22584]
